Enzyme: Cdk18
Organism: Mus musculus (translated from human by orthology)
Modification: phosphorylation
Protein name: Cyclin-dependent kinase 18

Substrates and sites (the sources may list a subunit or partner of the modifying enzyme):
- Amph: Ser272 [HPRD, PhosphoSite, phosphoELM]; Ser276 [HPRD, PhosphoSite, phosphoELM]; Ser285 [HPRD, PhosphoSite, phosphoELM]
- Aqp2: Ser261 [SIGNOR, Sparser; PMID 32164329]
- Csnk2a1: Thr344 [HPRD, PhosphoSite, phosphoELM]; Thr360 [HPRD, PhosphoSite, phosphoELM]; Ser362 [HPRD, PhosphoSite, phosphoELM]; Ser370 [HPRD, PhosphoSite, phosphoELM]
- Csnk2b: Ser209 [HPRD, PhosphoSite, phosphoELM]
- Dab1: Ser491 [HPRD, PhosphoSite, phosphoELM]; Ser515 [HPRD, phosphoELM]
- Esr1: Ser106 [HPRD, PhosphoSite, phosphoELM]
- Fzr1: Ser151 [HPRD, PhosphoSite, phosphoELM]; Ser163 [HPRD, PhosphoSite, phosphoELM]
- Grin2a: Ser1232 [HPRD, phosphoELM]
- Kif11: Thr925 [HPRD, PhosphoSite, phosphoELM]
- Lmna: Thr19 [HPRD, PhosphoSite, phosphoELM]; Ser22 [HPRD, PhosphoSite, phosphoELM]
- Lmnb1: Ser24 [HPRD, PhosphoSite, phosphoELM]; Ser394 [HPRD, PhosphoSite, phosphoELM]
- Map2k1: Thr286 [HPRD, PhosphoSite, phosphoELM]
- Myod1: Ser200 [phosphoELM]
- Nes: Thr316 [HPRD, PhosphoSite, phosphoELM]
- Pak1: Thr212 [HPRD, PhosphoSite, phosphoELM]
- Ppp1r1b: Thr75 [HPRD, PhosphoSite, phosphoELM]
- Psen1: Thr354 [HPRD, PhosphoSite, phosphoELM]
- Rab4a: Ser204 [HPRD, PhosphoSite, phosphoELM]
- Rb1: Ser243 [HPRD, PhosphoSite, phosphoELM]; Thr246 [HPRD, PhosphoSite, phosphoELM]; Thr367 [HPRD, PhosphoSite, phosphoELM]; Ser788 [PhosphoSite]; Ser800 [HPRD, PhosphoSite, phosphoELM]; Ser804 [HPRD, PhosphoSite, phosphoELM]
- Rbl2: Ser410 [HPRD, PhosphoSite, phosphoELM]; Thr414 [HPRD, PhosphoSite, phosphoELM]; Thr639 [HPRD, PhosphoSite, phosphoELM]; Ser659 [HPRD, PhosphoSite, phosphoELM]; Ser684 [HPRD, PhosphoSite, phosphoELM]; Ser1040 [HPRD, PhosphoSite, phosphoELM]; Ser1064 [HPRD, PhosphoSite, phosphoELM]; Ser1076 [HPRD, PhosphoSite, phosphoELM]; Thr1093 [HPRD, PhosphoSite, phosphoELM]; Ser1108 [HPRD, PhosphoSite, phosphoELM]
- Src: Ser74 [HPRD, PhosphoSite, phosphoELM]
- Stmn1: Ser38 [HPRD, PhosphoSite, phosphoELM]
- Syn1: Ser551 [HPRD, PhosphoSite, phosphoELM]